Heme synthesis in Neisseria bacilliformis ATCC BAA 1200
Subsystem of AGORA2 Neisseria bacilliformis ATCC BAA 1200, a genome-scale metabolic model of Neisseria bacilliformis ATCC BAA 1200, version 2.01. It holds 8 reactions and 7 genes.
Reactions are grouped by the subsystem they have in other AGORA2 strains.

1. Ferrochelatase, Cytosol (FCLTc)
   Fe2+ + Protoporphyrin -> 2 H+ + Protoheme  (cytoplasm)
   Genes: HMPREF9123_RS03865
   MetaNetX MNXR70157

2. glutamate-1-semialdehyde aminotransferase (G1SAT), EC 5.4.3.8
   L-Glutamate 1-semialdehyde <-> 5-Amino-4-oxopentanoate  (cytoplasm)
   Genes: HMPREF9123_RS01420
   MetaNetX MNXR2422

3. Porphobilinogen Synthase (PPBNGS), EC 4.2.1.24
   2 5-Amino-4-oxopentanoate -> 2 H2O + H+ + Porphobilinogen  (cytoplasm)
   Genes: HMPREF9123_RS05620
   Rhea 24067; KEGG R00036; MetaNetX MNXR103095

4. Hydroxymethylbilane Synthase (HMBS), EC 2.5.1.61, 4.3.1.8
   H2O + 4 Porphobilinogen -> Hydroxymethylbilane + 4 Ammonium  (cytoplasm)
   Genes: HMPREF9123_RS06275
   Rhea 13188; KEGG R00084; MetaNetX MNXR100658

5. Uroporphyrinogen-Iii Synthase (UPP3S), EC 4.2.1.75
   Hydroxymethylbilane -> H2O + Uroporphyrinogen III  (cytoplasm)
   Genes: HMPREF9123_RS06525
   KEGG R03165; MetaNetX MNXR105139

6. Uroporphyrinogen Decarboxylase (Uroporphyrinogen Iii) (UPPDC1), EC 4.1.1.37
   4 H+ + Uroporphyrinogen III -> 4 CO2 + Coproporphyrinogen III  (cytoplasm)
   Genes: HMPREF9123_RS00995
   KEGG R03197; MetaNetX MNXR105140

7. Coproporphyrinogen Oxidase (O2 Required) (CPPPGO), EC 1.3.3.3
   Coproporphyrinogen III + 2 H+ + O2 -> 2 CO2 + 2 H2O + Protoporphyrinogen IX  (cytoplasm)
   Genes: HMPREF9123_RS05865
   Rhea 18260; KEGG R03220; MetaNetX MNXR96880

8. uroporphyrinogen decarboxylase (uroporphyrinogen I) (UPPDC2b), EC 4.1.1.37
   UroporphyrinogenI + 4 H+ -> 4 CO2 + Coproporphyrinogen I  (cytoplasm)
   Genes: HMPREF9123_RS00995
   MetaNetX MNXR5289

Genes: HMPREF9123_RS05865, HMPREF9123_RS03865, HMPREF9123_RS01420, HMPREF9123_RS06275, HMPREF9123_RS05620, HMPREF9123_RS06525, HMPREF9123_RS00995